Nitrogen metabolism - Streptomyces hygroscopicus subsp. jinggangensis TL01
KEGG pathway sho00910
Organism: Streptomyces hygroscopicus subsp. jinggangensis TL01 (Prokaryotes > Bacteria > Actinomycetota > Streptomyces)
Derived from the reference map by orthology, which does not show that the pathway is active here.
Class: Metabolism > Energy metabolism

The biological process of the nitrogen cycle is a complex interplay among different microorganisms catalyzing different reactions, where nitrogen is found in various oxidation states ranging from +5 in nitrate to -3 in ammonia. The core nitrogen cycle involves four reduction pathways and two oxidation pathways. Nitrogen fixation is the process of reducing atmospheric molecular nitrogen to ammonia, a biologically useful reduced form incorporated into amino acids and other vital compounds. The ability of fixing atmospheric nitrogen by the nitrogenase enzyme complex is present in restricted prokaryotes (diazotrophs). The other reduction pathways are assimilatory nitrate reduction and dissimilatory nitrate reduction both for conversion to ammonia, and denitrification. Denitrification is a respiration in which nitrate or nitrite is reduced as a terminal electron acceptor under low oxygen or anoxic conditions, producing gaseous nitrogen compounds (N2, NO and N2O) to the atmosphere. The two oxidation pathways are nitrification and anaerobic ammonium oxidation (anammox). Nitrification is the oxidation of ammonia (NH3) with oxygen into nitrite followed by the oxidation of nitrite into nitrate. The first step is performed by ammonia-oxidizing microorganisms (e.g., Nitrosomonas and Nitrosococcus) and the second step by nitrite-oxidizing microorganisms (e.g., Nitrobacter). Anammox is a biochemical process of oxidizing ammonium (NH4+) into dinitrogen gas (N2) using nitrite as an electron acceptor. It occurs in the anammoxosome, a membrane bound compartment inside the cytoplasm, of anammox bacteria (e.g., Planctomycetes).

Assimilatory nitrate reduction, nitrate => ammonia (module M00531, partly present)
(1) Nitrate <=> Nitrite. Nitrite + Acceptor + H2O <=> Nitrate + Reduced acceptor (R00798, EC 1.7.99.-). Catalysed by assimilatory nitrate reductase electron transfer subunit: SHJGH_3722; assimilatory nitrate reductase catalytic subunit: SHJGH_3714.
(2) Nitrite => Ammonia. Ammonia + 3 NAD+ + 2 H2O <=> Nitrite + 3 NADH + 3 H+ (R00787, EC 1.7.1.15). Catalysed by nitrite reductase (NADH) large subunit: SHJGH_3723; nitrite reductase (NADH) small subunit: SHJGH_3724.

Further reactions
* Carbamoyl phosphate => Carbamate. ATP + Carbamate <=> ADP + Carbamoyl phosphate (R01395, EC 2.7.2.2). Catalysed by carbamate kinase: SHJGH_1327.
* Ammonia => L-Glutamine. ATP + L-Glutamate + Ammonia <=> ADP + Orthophosphate + L-Glutamine (R00253, EC 6.3.1.2). Catalysed by glutamine synthetase: SHJGH_1554, SHJGH_2814, SHJGH_3452, SHJGH_3467, SHJGH_3495, SHJGH_7447.
* L-Glutamate <=> Ammonia. L-Glutamate + NAD+ + H2O <=> 2-Oxoglutarate + Ammonia + NADH + H+ (R00243, EC 1.4.1.2, 1.4.1.3). Catalysed by glutamate dehydrogenase (NAD(P)+): SHJGH_7427; glutamate dehydrogenase: SHJGH_4227.
* L-Glutamate <=> Ammonia. L-Glutamate + NADP+ + H2O <=> 2-Oxoglutarate + Ammonia + NADPH + H+ (R00248, EC 1.4.1.13, 1.4.1.3). Catalysed by glutamate dehydrogenase (NAD(P)+): SHJGH_7427; glutamate synthase (NADPH) large chain: SHJGH_3267; glutamate synthase (NADPH) small chain: SHJGH_3205, SHJGH_3266.
* L-Glutamine => L-Glutamate. 2 L-Glutamate + NADP+ <=> L-Glutamine + 2-Oxoglutarate + NADPH + H+ (R00114, EC 1.4.1.13). Catalysed by glutamate synthase (NADPH) large chain: SHJGH_3267; glutamate synthase (NADPH) small chain: SHJGH_3205, SHJGH_3266.
* CO2 => HCO3-. HCO3- + H+ <=> CO2 + H2O (R10092, EC 4.2.1.1). Catalysed by carbonic anhydrase: SHJGH_1399, SHJGH_3338, SHJGH_5212, SHJGH_6877, SHJGH_8297, SHJGH_8614.
* HCO3- + Cyanate => Carbamate. Cyanate + H+ + HCO3- <=> CO2 + Carbamate (R03546, EC 4.2.1.104). Catalysed by cyanate lyase: SHJGH_1398, SHJGH_8613.
* 2-Nitropropane => Nitrite. Ethylnitronate + Oxygen + Reduced FMN <=> Acetaldehyde + Nitrite + FMN + H2O (R00025, EC 1.13.12.16). Catalysed by nitronate monooxygenase: SHJGH_3808.
* Formamide => Ammonia + Formate. Formamide + H2O <=> Formate + Ammonia (R00524, EC 3.5.1.49). Catalysed by formamidase: SHJGH_1488.

Other genes on the map
* SHJGH_4192: nitrate extrusion protein [K02575]

Compounds on the reference map, across all species
Oxygen; CO2; Ammonia; L-Glutamate; Formate; L-Glutamine; Nitrite; Carbamoyl phosphate; Hydroxylamine; Nitrate; HCO3-; Formamide; Nitric oxide; Nitrogen; Nitrile; Nitrous oxide; Cyanate; Carbamate; Hydrazine; Nitroalkane

Related pathways
* Arginine biosynthesis; Alanine, aspartate and glutamate metabolism; Cyanoamino acid metabolism; Glyoxylate and dicarboxylate metabolism; Methane metabolism; Other carbon fixation pathways
